One subsystem of AGORA2 Megamonas funiformis YIT 11815, a genome-scale metabolic model of Megamonas funiformis YIT 11815, version 2.01: 12 reactions and 14 genes.
Reactions are grouped by the subsystem they have in other AGORA2 strains.

reaction | equation | compartment | EC | gene rule | PMID
ATP phosphoribosyltransferase | ATP + 5-Phospho-alpha-D-ribose 1-diphosphate => Diphosphate + 1-(5-Phosphoribosyl)-ATP | cytoplasm | 2.4.2.17 | 742816.3.1094_1.peg or 742816.3.1096_2.peg | -
phosphoribosyl-ATP pyrophosphatase | H2O + 1-(5-Phosphoribosyl)-ATP => H+ + Diphosphate + 1-(5-Phosphoribosyl)-AMP | cytoplasm | 3.6.1.31 | 742816.3.1087_5_4.peg | -
phosphoribosyl-AMP cyclohydrolase | H2O + 1-(5-Phosphoribosyl)-AMP => 1-(5-Phosphoribosyl)-5-[(5-phosphoribosylamino)methylideneamino]imidazole-4-carboxamide | cytoplasm | 3.5.4.19 | 742816.3.1087_5_4.peg | -
1-(5-phosphoribosyl)-5-[(5-phosphoribosylamino)methylideneamino)imidazole-4-carboxamide isomerase | 1-(5-Phosphoribosyl)-5-[(5-phosphoribosylamino)methylideneamino]imidazole-4-carboxamide <=> 5-[(5-phospho-1-deoxyribulos-1-ylamino)methylideneamino]-1-(5-phosphoribosyl)imidazole-4-carboxamide | cytoplasm | 5.3.1.16 | 742816.3.1089_6.peg | -
Imidazole-glycerol-3-phosphate synthase | L-glutamine + 5-[(5-phospho-1-deoxyribulos-1-ylamino)methylideneamino]-1-(5-phosphoribosyl)imidazole-4-carboxamide => 5-Amino-1-(5-Phospho-D-ribosyl)imidazole-4-carboxamide + D-erythro-1-(Imidazol-4-yl)glycerol 3-phosphate + L-glutamate + H+ | cytoplasm | 2.4.2.- | 742816.3.1090_7.peg | -
imidazoleglycerol-phosphate dehydratase | D-erythro-1-(Imidazol-4-yl)glycerol 3-phosphate => H2O + 3-(Imidazol-4-yl)-2-oxopropyl phosphate | cytoplasm | 4.2.1.19 | 742816.3.1091_8.peg | -
Histidinol-phosphate aminotransferase (EC 2.6.1.9) | 2-Oxoglutarate + L-Histidinol phosphate <=> L-glutamate + 3-(Imidazol-4-yl)-2-oxopropyl phosphate | cytoplasm | 2.6.1.9 | 742816.3.1092_9.peg | -
formimidoylglutamase | N-Formimidoyl-L-glutamate + H2O + H+ => Formamide + L-glutamate | cytoplasm | 3.5.3.8 | g.27486.CDS.130 or g.27486.CDS.1178 | -
histidinol-phosphatase | H2O + L-Histidinol phosphate => L-Histidinol + phosphate | cytoplasm | 3.1.3.15 | 742816.3.1581_11.peg or 742816.3.2038_11.peg or 742816.3.2350_11.peg | -
histidinol dehydrogenase | H2O + L-Histidinol + 2 NAD+ => 3 H+ + L-histidine + 2 NADH | cytoplasm | 1.1.1.23 | 742816.3.1093_15.peg | -
L-histidinol:NAD+ oxidoreductase | L-Histidinol + NAD+ <=> H+ + L-Histidinal + NADH | cytoplasm | - | g.27486.CDS.1061 or g.27486.CDS.1061 | -
L-histidinal:NAD+ oxidoreductase | H2O + L-Histidinal + NAD+ => 2 H+ + L-histidine + NADH | cytoplasm | - | g.27486.CDS.1061 or g.27486.CDS.1061 | -

Subsystem: Histidine metabolism